Tetrahydrofolate biosynthesis in Sphingomonas pokkalii

Class: Cofactor biosynthesis. Proteins placed by automatic annotation (unreviewed entries).

Sub-pathway: 5,6,7,8-tetrahydrofolate from 7,8-dihydrofolate
Step 1 of 1: dihydrofolate reductase (EC 1.5.1.3). Genes: DD559_13950 (A0A2U0SGA0)
  (6S)-5,6,7,8-tetrahydrofolate + NADP(+) = 7,8-dihydrofolate + NADPH + H(+) [RHEA:15009]

Not placed at a step:
Other members. Genes: folK (DD559_13730, A0A2U0SFW7)
